Organism: Solanum lycopersicum
Source: MapMan bin assignment (PLAZA 5.0)

De novo (4):
Solyc09g009780.4, LOC101260254, LOC101258487, Solyc02g068530.4

Salvage (2):
- LOC101266574 (uncharacterized LOC101266574)
- LOC101249937 (uncharacterized LOC101249937)

MapMan bin: Carbohydrate metabolism > nucleotide sugar biosynthesis > UDP-N-acetylglucosamine biosynthesis
Identifier: 3.13.9
Parent bin: Carbohydrate metabolism > nucleotide sugar biosynthesis
Child terms with annotated genes: Carbohydrate metabolism > nucleotide sugar biosynthesis > UDP-N-acetylglucosamine biosynthesis > de novo biosynthesis (4); Carbohydrate metabolism > nucleotide sugar biosynthesis > UDP-N-acetylglucosamine biosynthesis > salvage biosynthesis (2)
